Organism: Haemonchus contortus. Proteins placed by automatic annotation (unreviewed entries).

Other members. Genes: A0A7I4YBD7

Pathway: protein lipoylation via exogenous pathway (protein modification) in Haemonchus contortus.
